Organism: Brevundimonas subvibrioides ATCC 15264. Proteins placed by automatic annotation (unreviewed entries).

Member: enoyl-[acyl-carrier-protein] reductase (NADH) (EC 1.3.1.9). Genes: Bresu_0582 (D9QL41)
  a 2,3-saturated acyl-[ACP] + NAD(+) = a (2E)-enoyl-[ACP] + NADH + H(+) [RHEA:10240]
Member: beta-ketoacyl-[acyl-carrier-protein] synthase III (EC 2.3.1.180). Genes: fabH (Bresu_1897, D9QHV0)
  malonyl-[ACP] + acetyl-CoA + H(+) = 3-oxobutanoyl-[ACP] + CO2 + CoA [RHEA:12080]
Member: 3-hydroxyacyl-[acyl-carrier-protein] dehydratase (EC 4.2.1.59); trans-2-decenoyl-[acyl-carrier-protein] isomerase (EC 5.3.3.14). Genes: fabA (Bresu_0579, D9QL38)
  a (3R)-hydroxyacyl-[ACP] = a (2E)-enoyl-[ACP] + H2O [RHEA:13097]
  (3R)-hydroxydecanoyl-[ACP] = (2E)-decenoyl-[ACP] + H2O [RHEA:41860]
  (2E)-decenoyl-[ACP] = (3Z)-decenoyl-[ACP] [RHEA:23568]
Member: 3-oxoacyl-[acyl-carrier-protein] reductase (EC 1.1.1.100). Genes: Bresu_2595 (D9QLK8)
  a (3R)-hydroxyacyl-[ACP] + NADP(+) = a 3-oxoacyl-[ACP] + NADPH + H(+) [RHEA:17397]
Member: beta-ketoacyl-[acyl-carrier-protein] synthase I (EC 2.3.1.41); beta-ketoacyl-[acyl-carrier-protein] synthase II (EC 2.3.1.179). Genes: Bresu_2592 (D9QLK5)
  a fatty acyl-[ACP] + malonyl-[ACP] + H(+) = a 3-oxoacyl-[ACP] + holo-[ACP] + CO2 [RHEA:22836]
  (9Z)-hexadecenoyl-[ACP] + malonyl-[ACP] + H(+) = 3-oxo-(11Z)-octadecenoyl-[ACP] + holo-[ACP] + CO2 [RHEA:55040]
Other members. Genes: Bresu_2202 (D9QJF1), acpP (Bresu_2593, D9QLK6)

Pathway: fatty acid biosynthesis (lipid metabolism) in Brevundimonas subvibrioides ATCC 15264.
